Phospholipid biosynthesis in Halalkalibacter krulwichiae AM31D

Genome GCF_002109385.1 (Bacilli); 7 of 8 orthologous groups present.

- PlsC, 1-acyl-sn-glycerol-3-phosphate acyltransferase (COG0204; EC 2.3.1.51): BkAM31D_RS09995 (WP_066151537.1, 194 aa)
  a 1-acyl-sn-glycero-3-phosphate + an acyl-CoA = a 1,2-diacyl-sn-glycero-3-phosphate + CoA
- CdsA, CDP-diglyceride synthetase (COG0575; EC 2.7.7.41): BkAM31D_RS13355 (WP_066150149.1, 265 aa)
  a 1,2-diacyl-sn-glycero-3-phosphate + CTP + H(+) = a CDP-1,2-diacyl-sn-glycerol + diphosphate
- Cls, Phosphatidylserine/phosphatidylglycerophosphate/cardiolipin synthase (COG1502; EC 2.7.8.8): BkAM31D_RS11410 (WP_306807466.1, 483 aa), BkAM31D_RS15920 (WP_066152757.1, 503 aa), BkAM31D_RS22700 (WP_066155020.1, 398 aa)
  a CDP-1,2-diacyl-sn-glycerol + L-serine = a 1,2-diacyl-sn-glycero-3-phospho-L-serine + CMP + H(+)
- Psd, Phosphatidylserine decarboxylase (COG0688; EC 4.1.1.65): BkAM31D_RS04655 (WP_066155580.1, 265 aa)
  a 1,2-diacyl-sn-glycero-3-phospho-L-serine + H(+) = a 1,2-diacyl-sn-glycero-3-phosphoethanolamine + CO2
- PgsA, Phosphatidylglycerophosphate synthase (COG0558; EC 2.7.8.5): BkAM31D_RS13180 (WP_066150055.1, 192 aa)
  a CDP-1,2-diacyl-sn-glycerol + sn-glycerol 3-phosphate = a 1,2-diacyl-sn-glycero-3-phospho-(1'-sn-glycero-3'-phosphate) + CMP + H(+)
- PgpA, Phosphatidylglycerophosphatase A (COG1267; EC 3.1.3.27): BkAM31D_RS18290 (WP_066156929.1, 160 aa)
  a 1,2-diacyl-sn-glycero-3-phospho-(1'-sn-glycero-3'-phosphate) + H2O = a 1,2-diacyl-sn-glycero-3-phospho-(1'-sn-glycerol) + phosphate
- PgpB, Membrane-associated phospholipid phosphatase (COG0671; EC 3.1.3.27): BkAM31D_RS10755 (WP_066151294.1, 224 aa), BkAM31D_RS12935 (WP_066149924.1, 301 aa), BkAM31D_RS15200 (WP_066159250.1, 217 aa), BkAM31D_RS16370 (WP_066152995.1, 217 aa), BkAM31D_RS17635 (WP_257391588.1, 179 aa)
  a 1,2-diacyl-sn-glycero-3-phospho-(1'-sn-glycero-3'-phosphate) + H2O = a 1,2-diacyl-sn-glycero-3-phospho-(1'-sn-glycerol) + phosphate
Not found in this genome: PlsB (COG2937)
